Organism: Luteibacter yeojuensis. Proteins placed by automatic annotation (unreviewed entries).

Sub-pathway: pyridoxine 5'-phosphate from D-erythrose 4-phosphate
Step 3 of 5: phosphoserine transaminase (EC 2.6.1.52). Genes: serC (VI08_05690, A0A0F3L1F3), serC (HBF32_00925, A0A7X5TNE7)
  4-(phosphooxy)-L-threonine + 2-oxoglutarate = (R)-3-hydroxy-2-oxo-4-phosphooxybutanoate + L-glutamate [RHEA:16573]
  O-phospho-L-serine + 2-oxoglutarate = 3-phosphooxypyruvate + L-glutamate [RHEA:14329]
Step 4 of 5: 4-hydroxythreonine-4-phosphate dehydrogenase (EC 1.1.1.262). Genes: pdxA (VI08_17940, A0A0F3K8F8), pdxA (HBF32_10520, A0A7X5QUX8)
  4-(phosphooxy)-L-threonine + NAD(+) = 3-amino-2-oxopropyl phosphate + CO2 + NADH [RHEA:32275]
Step 5 of 5: pyridoxine 5'-phosphate synthase (EC 2.6.99.2). Genes: pdxJ (VI08_03850, A0A0F3KZU5), pdxJ (HBF32_13860, A0A7X5QW50)
  3-amino-2-oxopropyl phosphate + 1-deoxy-D-xylulose 5-phosphate = pyridoxine 5'-phosphate + phosphate + 2 H2O + H(+) [RHEA:15265]

Pathway: pyridoxine 5'-phosphate biosynthesis (cofactor biosynthesis) in Luteibacter yeojuensis.
